L-isoleucine biosynthesis in Nitrosomonas europaea ATCC 19718

Class: Amino-acid biosynthesis. Proteins placed by automatic annotation (unreviewed entries).

Sub-pathway: 2-oxobutanoate from L-threonine
Step 1 of 1: threonine ammonia-lyase (EC 4.3.1.19). Genes: ilvA (NE0701, Q82WH5)
  L-threonine = 2-oxobutanoate + NH4(+) [RHEA:22108]

Sub-pathway: L-isoleucine from 2-oxobutanoate
Step 1 of 4: acetolactate synthase (EC 2.2.1.6). Genes: ilvI (NE1325, Q82UZ1), ilvH (NE1324, Q82UZ2)
  2 pyruvate + H(+) = (2S)-2-acetolactate + CO2 [RHEA:25249]
Step 4 of 4: branched-chain-amino-acid transaminase (EC 2.6.1.42). Genes: ilvE (NE1893, Q82TJ4)
  L-leucine + 2-oxoglutarate = 4-methyl-2-oxopentanoate + L-glutamate [RHEA:18321]
  L-valine + 2-oxoglutarate = 3-methyl-2-oxobutanoate + L-glutamate [RHEA:24813]
  L-isoleucine + 2-oxoglutarate = (S)-3-methyl-2-oxopentanoate + L-glutamate [RHEA:24801]
